MapMan bin: RNA biosynthesis > transcriptional regulation (part 2 of 3)
Species: Brassica napus
Database: MapMan bin assignment (PLAZA 5.0)
Identifier: 15.5
Parent bin: RNA biosynthesis
Child terms with annotated genes: RNA biosynthesis > transcriptional regulation > C2C2 transcription factor superfamily (395); RNA biosynthesis > transcriptional regulation > transcription factor (E2F) (21); RNA biosynthesis > transcriptional regulation > transcription factor (EIL) (25); RNA biosynthesis > transcriptional regulation > transcription factor (GRAS) (103); RNA biosynthesis > transcriptional regulation > transcription factor (HSF) (99); RNA biosynthesis > transcriptional regulation > transcription factor (MADS/AGL) (331); RNA biosynthesis > transcriptional regulation > transcription factor (C2H2-ZF) (366); RNA biosynthesis > transcriptional regulation > transcription factor (C3H-ZF) (141); RNA biosynthesis > transcriptional regulation > transcription factor (NAC) (412); RNA biosynthesis > transcriptional regulation > transcription factor (SBP) (59); RNA biosynthesis > transcriptional regulation > transcription factor (TCP) (79); RNA biosynthesis > transcriptional regulation > MYB  transcription factor superfamily (782); RNA biosynthesis > transcriptional regulation > transcription factor (Trihelix) (80); RNA biosynthesis > transcriptional regulation > transcription factor (TUB) (29); RNA biosynthesis > transcriptional regulation > WRKY transcription factor activity (325); RNA biosynthesis > transcriptional regulation > transcription factor (ARR-B) (35); RNA biosynthesis > transcriptional regulation > transcription factor (AS2/LOB) (149); RNA biosynthesis > transcriptional regulation > transcription factor (ARID) (18); RNA biosynthesis > transcriptional regulation > transcription factor (CAMTA) (17); RNA biosynthesis > transcriptional regulation > transcription factor (ELF3) (10); RNA biosynthesis > transcriptional regulation > transcription factor (GeBP) (43); RNA biosynthesis > transcriptional regulation > transcription factor (PHD) (22); RNA biosynthesis > transcriptional regulation > Homeobox  transcription factor superfamily (421); RNA biosynthesis > transcriptional regulation > transcription factor (bHLH) (631); RNA biosynthesis > transcriptional regulation > transcription factor (S1Fa) (11); RNA biosynthesis > transcriptional regulation > transcription factor (BBR/BPC) (24); RNA biosynthesis > transcriptional regulation > transcription factor (BSD) (17); RNA biosynthesis > transcriptional regulation > transcription factor (VOZ) (8); RNA biosynthesis > transcriptional regulation > transcription factor (OFP) (57); RNA biosynthesis > transcriptional regulation > phosphatase-type transcription factor (DBP) (19); RNA biosynthesis > transcriptional regulation > transcription factor (BZR) (33); RNA biosynthesis > transcriptional regulation > transcription factor (LFY) (4); RNA biosynthesis > transcriptional regulation > transcription factor (LIM) (26); RNA biosynthesis > transcriptional regulation > bZIP  transcription factor superfamily (288); RNA biosynthesis > transcriptional regulation > transcription factor (HRT) (6); RNA biosynthesis > transcriptional regulation > transcription factor (PLATZ) (49); RNA biosynthesis > transcriptional regulation > transcription factor (ULT) (5); RNA biosynthesis > transcriptional regulation > transcription factor (TIFY) (52); RNA biosynthesis > transcriptional regulation > transcription factor (FRS/FRF) (36); RNA biosynthesis > transcriptional regulation > transcription factor (SRS) (37); RNA biosynthesis > transcriptional regulation > transcription factor (SAP) (2); RNA biosynthesis > transcriptional regulation > transcription factor (HUA2) (10); RNA biosynthesis > transcriptional regulation > transcription factor (DPB3) (6); RNA biosynthesis > transcriptional regulation > NF-Y transcription factor complex (89); RNA biosynthesis > transcriptional regulation > B3  transcription factor superfamily (371); RNA biosynthesis > transcriptional regulation > GRF-GIF transcription factor complex (43); RNA biosynthesis > transcriptional regulation > transcriptional repression (107); RNA biosynthesis > transcriptional regulation > transcriptional co-activator (BET/GTE) (32); RNA biosynthesis > transcriptional regulation > transcriptional co-activator (P15) (10); RNA biosynthesis > transcriptional regulation > transcriptional co-regulator (Pirin) (12); RNA biosynthesis > transcriptional regulation > NIN-like  transcription factor superfamily (56); RNA biosynthesis > transcriptional regulation > AP2/ERF  transcription factor superfamily (524); RNA biosynthesis > transcriptional regulation > AHL transcription factor superfamily (112); RNA biosynthesis > transcriptional regulation > transcription factor (TCX/CPP) (35)

RNA biosynthesis > transcriptional regulation > MYB  transcription factor superfamily, continued:
A10p27290, C02p32020, C01p10900, C07p24380, C04p47020, A05p38040, C07p00440, A10p22650, C02p61610, C02p04350, A07p16650, C02p48640, A06p15690, A03p65050, C02p57220, A05p13220, A03p02130, C03p43280, C09p04130, A10p00850, A01p41640, A01p04830, A09p33900, A06p10350, C04p72610,
C09p59890, C01p50710, A07p12550, A03p07950, A05p07780, A10p30580, A05p06180, C09p08600, C02p50930, C07p23900, C08p45590, C03p30600, A03p62000, C01p16950, A03p12690, A08p13290, C02p02040, A03p08500, C06p27330, C04p09430, A03p04480, C02p06690, C02p11430, C03p81460, A06p48940,
C03p08080, A05p44180, A09p04780, C09p05440, A04p16300, C01p01430, A10p22610, C07p44660, C01p11870, C08p23870, C01p11400, C09p53580, A09p23750, C02p57560, A02p19080, A07p27150, C03p03850, C09p32010, C07p38450, A03p43330, C05p54330, C08p41300, A06p34560, C03p09080, A07p40240,
C08p53660, C06p41680, C09p00860, C01p24380, A08p00040, A03p27340, A02p35640, C05p62800, A02p14870, C05p39050, A02p19330, C09p74220, C06p48600, C04p11020, C09p75060, C03p64560, A10p00470, A02p02720, A03p15300, C03p86580, C03p00040, A07p02410, C01p24340, A04p13260, A10p25290,
C02p25930, C03p53070, A09p14010, C09p62400, C03p32130, A01p42330, C06p36850, A05p16210, A07p31260, C09p65330, C04p72160, A05p43050, C03p06630, A03p05670, A02p36940, A05p38540, A07p39940, C05p55190, A02p19820, A08p30350, A10p18020, A07p40480, C02p31850, A09p12880, C03p14080,
C01p06160, C07p28510, A05p39440, C09p10690, A02p15980, A02p31630, C03p80100, C03p53260, C08p43130, C02p62210, C09p48440, A02p03000, C02p27110, C09p73810, C03p42190, A10p10200, A10p13330, A10p28210, A02p19580, A03p57760, C01p44590, C08p46550, C01p52410, C01p02530, C03p09900,
A03p03420, C07p12860, A06p18850, C07p32880, C02p50190, C02p55980, C08p32000, A09p18510, A06p46600, A07p14270, C05p63030, C01p01880, A06p46530, A09p42110, C02p32120, C07p37530, C05p60730, A02p24320, A09p03540, A02p24160, C03p32870, C09p15270, A03p11490, A09p05730, C04p52570,
C07p04540, A10p24170, C01p40670, C02p64560, C02p38020, A03p25970, C08p07880, C03p77180, A04p13480, C04p46090, C04p65560, C06p48570, C08p44480, A04p29200, C04p50780, C06p47600, A03p43430, C08p04490, A01p24320, A04p13580, C07p45630, C09p16880, C05p21770, C09p29730, A02p25330,
C09p05180, A09p31990, C07p60850, C03p15370, C02p05780, C04p31460, A03p37820, C02p22010, C07p33510, C06p36800, C07p54410, C06p37730, C09p45570, A06p40910, A03p50430, A05p08970, A06p47390, C07p37090, A06p32660, A10p31430, C06p53050, A01p16830, C07p59660, C01p24970, A01p40760,
A04p01190, C03p57440, C07p18540, A09p43170, A07p00180, C02p31050, C03p17210, A01p40710, C01p52340, C07p31500, A01p12750, BNapus_Darmor_BZH_scaffold_78p00670, A01p31060, A02p03630, C03p14890, A09p58830, C03p46070, C01p12750, C03p02200, A05p35900, C05p00880, A01p02320, C06p36370, A03p14330, C02p59160,
C03p09620, A01p41620, C02p55130, A06p29050, C08p10980, A04p13470, C05p31700, A03p31820, A05p36730, C03p20080, A03p11990, C03p53610, A02p07470, A02p41570, C02p48970, C07p34680, A02p09350, A09p04160, C04p17180, C09p69770, A10p29580, A09p25020, C01p24400, A09p60890, A02p41680,
A09p03520, C07p37800, C03p38840, A03p23760, C02p61510, A08p19970, A06p21060, A09p09160, C08p31040, A06p14820, C08p12960, A08p15180, A02p22810, A09p46190, A03p58330, C07p20990, A06p14830, A01p40480, A02p33480, C02p18580, A03p64750, C01p11470, A06p32080, A01p01990, C04p61930,
A08p22220, A03p07880, A04p24010, BNapus_Darmor_BZH_scaffold_118p00080, C07p45340, A06p04030, BNapus_Darmor_BZH_scaffold_145p00170, A01p19340, BNapus_Darmor_BZH_scaffold_97p00090, C07p00690, A06p40270, C03p39590, C04p31470, A02p04110, A06p38400, C08p43610, C05p31520, A07p31510, A06p39770, C09p64300, C02p14090, C01p24550, C09p07970, C05p16830, C02p51470,
A10p21280, A05p36740, BNapus_Darmor_BZH_scaffold_129p00140, A03p13140, C01p15360, C08p43270, A02p00410, A08p27480, A03p28540, C05p56800, A05p14390, C08p25150, A08p15910, A03p15760, C06p43320, A07p25400, C01p05240, A03p01820, A06p14360, A10p21650, C04p66420, A10p26240, A08p22490, A04p29920, C09p42990,
A03p17420, C02p25120, A06p29180, C09p68420, C09p23120, A07p17930, A06p43460, C08p32010, C04p47170, C02p32440, C01p24320, C07p41600, C01p02160, C09p58740, C03p64410, A04p17750, C06p39750, A07p31560, A10p23930, C02p31580, A10p23560, C02p12160, C06p33200, C05p10040, A06p43100,
A10p13300, C03p45880, A10p22450, C06p10880, C09p49480, A09p59750, A09p58050, C08p18280, A02p01560, C07p28640, A07p34730, A05p00470, C09p60300, A06p10650, C07p40020, C06p21040, A03p47230, C03p24800, C09p71040, C05p53910, A03p22680, A08p30070, A09p13820, C05p07540, A02p28270,
A04p28180, C03p53380, A03p17020, A09p59870, C08p22800, A10p15400, A05p41530, A08p34510, A03p32510, C02p54470, C01p24300, A02p42330, C09p72100, A08p04200, C05p56690, A07p35090, A09p52710, C07p48740, C03p07570, C04p01110, A03p05060, C01p35850, C02p61210, A03p45980, A02p41260,
A05p25090, C04p24530, A01p05580, A03p25640, A07p33330, C06p39700, A05p44820, A01p09780, C02p08480, A02p04490, A01p42260, C04p19790, A09p48720, A06p12460, C06p41180, C02p09350, C07p56350, A05p33160, A06p08440, A04p34840, C02p02850, A05p07950, A08p30630, A03p20310, A05p37900,
A09p00220, A03p52780, C06p49220, C06p11440, C08p19090, A02p39440, C05p00500, A03p53620, C05p16960, C03p21200, A03p14730, C03p84340, C02p26560, A06p40930, C02p38350, A07p29300, A07p40380, A01p10780, A07p21430, C04p01540, A08p27530, C06p53330, C09p47260, A08p37730, A06p03790,
A02p41250, A09p60170, A09p69090, A01p09840, A03p12030, C07p63630, C03p13290, A08p09810, A06p42520, A07p33250, A07p32050, C07p26870, C03p87060, A07p16260, A06p06230, A08p30260, A03p50730, C05p16600, C03p79760, C07p59300, C09p42180, C03p24410, A05p08890, A03p47660, A07p44300,
C05p12560, A03p03880, C06p17780, A07p12670, C03p28330, A01p01710, C03p17900

RNA biosynthesis > transcriptional regulation > transcription factor (Trihelix) (80):
A01p20250, A01p39520, A01p39540, A02p20980, A02p20990, A02p31490, A02p34230, A02p38430, A03p00330, A03p01330, A03p21100, A03p24870, A03p43690, A05p04860, A05p07820, A05p17740, A05p38170, A05p39020, A06p00580, A06p09590, A06p37880, A06p44880, A07p07340, A07p24240, A07p28280,
A07p28290, A07p42460, A07p42480, A08p01260, A08p08640, A09p12990, A09p33070, A09p47350, A09p51170, A09p62970, A10p30740, A10p32420, C01p25390, C01p50460, C02p00190, C02p01190, C02p34150, C02p34190, C02p48820, C02p52580, C02p57760, C03p00490, C03p01680, C03p24990, C03p29660,
C03p46770, C03p53810, C03p91940, C04p05690, C04p09460, C05p11300, C05p56980, C05p58050, C06p09860, C06p12720, C06p15590, C06p17290, C06p25580, C06p31740, C06p31750, C06p51020, C06p51030, C07p11120, C07p11840, C07p31330, C07p40360, C08p09330, C08p19600, C08p29580, C08p33970,
C08p46420, C09p41120, C09p71230, C09p73240, C09p74650

RNA biosynthesis > transcriptional regulation > transcription factor (TUB) (29):
- A02p21010
- A04p35110
- A05p18380
- A05p41660
- A06p12090
- A07p02430
- A07p12500
- A07p42490
- A08p01640
- A08p05790
- A08p26840
- A09p39160
- A10p06500
- A10p20880
- C02p34220
- C03p73110
- C03p91430
- C04p73010
- C05p14260
- C05p25210
- C05p60870
- C06p01830
- C06p14730
- C06p51040
- C07p04580
- C07p18470
- C08p06450
- C09p26390
- C09p57770

RNA biosynthesis > transcriptional regulation > WRKY transcription factor activity (325):
A01p00370, A01p06480, A01p06680, A01p10150, A01p13410, A01p14840, A01p15120, A01p15570, A01p17660, A01p17900, A01p38610, A02p02880, A02p10820, A02p11590, A02p14780, A02p15800, A02p16170, A02p22130, A02p23110, A02p23350, A02p23370, A02p23400, A02p26390, A02p29880, A02p30320,
A02p33400, A02p38210, A02p38320, A02p39230, A02p43500, A03p05790, A03p06980, A03p13600, A03p13960, A03p16900, A03p17130, A03p19480, A03p20580, A03p21330, A03p22900, A03p22910, A03p24930, A03p25620, A03p30010, A03p32720, A03p33770, A03p44520, A03p51080, A03p54480, A03p54770,
A03p55140, A03p56700, A03p56810, A03p60410, A03p60850, A03p60990, A03p65490, A03p67600, A04p00970, A04p02400, A04p03330, A04p03340, A04p14680, A04p16490, A04p17800, A04p18920, A04p23040, A04p23340, A04p25980, A04p26600, A04p26780, A04p29420, A04p31110, A04p31120, A04p33450,
A04p34880, A05p00580, A05p01370, A05p01880, A05p04930, A05p07570, A05p08650, A05p10530, A05p10830, A05p14890, A05p15210, A05p17370, A05p34180, A05p42880, A05p44870, A06p00110, A06p09960, A06p15090, A06p31590, A06p34950, A06p36650, A06p38030, A06p38310, A06p43190, A06p45670,
A06p45980, A06p48510, A07p09760, A07p10190, A07p11370, A07p22910, A07p26890, A07p31650, A07p34620, A07p35620, A07p36250, A07p43600, A07p44840, A08p00450, A08p00460, A08p00480, A08p02060, A08p02090, A08p02110, A08p09060, A08p13540, A08p16200, A08p18450, A08p18560, A08p19010,
A08p20760, A08p22730, A08p23570, A08p25210, A08p25700, A08p30120, A08p32150, A09p00100, A09p01270, A09p04860, A09p05990, A09p06610, A09p08850, A09p14080, A09p15150, A09p16420, A09p20260, A09p22250, A09p26350, A09p34480, A09p35760, A09p36630, A09p37090, A09p49340, A09p51260,
A09p54340, A09p57900, A09p59640, A09p62590, A10p11210, A10p13540, A10p23730, A10p25120, BNapus_Darmor_BZH_scaffold_119p00190, BNapus_Darmor_BZH_scaffold_133p00200, BNapus_Darmor_BZH_scaffold_209p00030, BNapus_Darmor_BZH_scaffold_38p00570, BNapus_Darmor_BZH_scaffold_38p00590, BNapus_Darmor_BZH_scaffold_97p00240, C01p00520, C01p07140, C01p07450, C01p11970, C01p16210, C01p18530, C01p19020, C01p19520, C01p22300, C01p22690, C01p49290,
C02p03000, C02p07510, C02p10990, C02p17930, C02p19310, C02p24210, C02p26280, C02p26950, C02p35520, C02p36880, C02p37100, C02p38220, C02p41930, C02p47320, C02p47850, C02p51380, C02p57450, C02p57660, C02p58830, C02p63580, C03p06740, C03p07960, C03p15940, C03p16390, C03p19880,
C03p20230, C03p22700, C03p24190, C03p25210, C03p27150, C03p27160, C03p29690, C03p30580, C03p36270, C03p39820, C03p41070, C03p55320, C03p61370, C03p75000, C03p75660, C03p77860, C03p79220, C03p84720, C03p87520, C03p87840, C03p88430, C03p90710, C03p90740, C03p92930, C03p92940,
C03p92950, C04p00630, C04p01550, C04p02220, C04p05750, C04p09050, C04p10740, C04p12950, C04p13930, C04p19890, C04p20260, C04p28290, C04p31150, C04p33800, C04p36010, C04p36020, C04p48550, C04p51030, C04p52630, C04p54170, C04p59160, C04p59640, C04p63280, C04p64020, C04p64180,
C04p66710, C04p68500, C04p68520, C04p71210, C04p72650, C05p11720, C05p28010, C05p28610, C05p29720, C05p31080, C05p51910, C05p62610, C06p10540, C06p16160, C06p20570, C06p23500, C06p23540, C06p29570, C06p30560, C06p37050, C06p40610, C06p41830, C06p43610, C06p52280, C06p53650,
C07p15030, C07p15710, C07p17150, C07p29590, C07p30090, C07p33810, C07p38340, C07p39930, C07p40180, C07p40280, C07p41850, C07p43600, C07p49520, C07p52850, C07p53130, C07p53480, C07p54900, C07p55250, C07p58270, C07p58730, C07p58890, C07p62590, C08p09900, C08p16440, C08p19020,
C08p31710, C08p34030, C08p37220, C08p41130, C08p42950, C08p46150, C09p00710, C09p01330, C09p05250, C09p06550, C09p07380, C09p10270, C09p16970, C09p18350, C09p19920, C09p25680, C09p28420, C09p33510, C09p43820, C09p47540, C09p53970, C09p62000, C09p64020, C09p74850, C09p75450

RNA biosynthesis > transcriptional regulation > transcription factor (ARR-B) (35):
- A01p21540
- A02p07980
- A02p32310
- A03p03150
- A03p39950
- A03p39970
- A03p49590
- A03p61140
- A04p19560
- A05p20730
- A05p32790
- A07p32440
- A07p34210
- A08p04170
- A09p54540
- A10p28970
- C01p06970
- C01p26890
- C01p47340
- C02p03030
- C02p13610
- C02p49910
- C03p03570
- C03p48460
- C03p48490
- C04p55160
- C05p35040
- C05p49490
- C06p38470
- C06p42360
- C07p47650
- C07p59000
- C08p04430
- C08p37430
- C09p69330

RNA biosynthesis > transcriptional regulation > transcription factor (AS2/LOB) (149):
- A01p01410
- A01p24110
- A01p39760
- A01p41360
- A02p13290
- A02p13960
- A02p18380
- A02p24020
- A02p34640
- A02p35560
- A02p44200
- A02p44320
- A03p16820
- A03p22760
- A03p23640
- A03p26350
- A03p33010
- A03p33390
- A03p38640
- A03p47620
- A03p53670
- A03p53680
- A03p65290
- A04p02690
- A04p18040
- A04p21600
- A04p22860
- A04p23110
- A04p24370
- A04p30930
- A04p32200
- A04p32210
- A04p33790
- A04p33810
- A05p01730
- A05p02970
- A05p05440
- A05p05450
- A05p14290
- A05p15140
- A05p15290
- A05p17080
- A05p35550
- A05p38180
- A06p05010
- A06p06840
- A06p12530
- A06p19760
- A06p29830
- A06p41000
- A06p41860
- A07p09440
- A07p10500
- A07p10510
- A07p10520
- A07p10530
- A07p16460
- A07p17020
- A07p19070
- A07p34910
- A08p36040
- A09p00660
- A09p00670
- A09p03470
- A09p08090
- A09p09330
- A09p09700
- A09p43060
- A09p50950
- A09p60850
- A09p66120
- A09p67050
- A10p30320
- BNapus_Darmor_BZH_scaffold_122p00040
- BNapus_Darmor_BZH_scaffold_78p00350
- BNapus_Darmor_BZH_scaffold_99p00060
- C01p01590
- C01p29760
- C01p32550
- C01p50740
- C02p21470
- C02p22470
- C02p30450
- C02p37860
- C02p53200
- C02p54400
- C02p64480
- C02p64710
- C03p19800
- C03p27000
- C03p28170
- C03p31600
- C03p40160
- C03p40610
- C03p46750
- C03p63530
- C03p72120
- C04p02000
- C04p03590
- C04p06380
- C04p06390
- C04p19040
- C04p20150
- C04p20480
- C04p22830
- C04p34230
- C04p52970
- C04p57680
- C04p59010
- C04p59230
- C04p61200
- C04p68310
- C04p69690
- C04p69700
- C04p71540
- C04p71550
- C05p05950
- C05p08320
- C05p14790
- C05p53940
- C05p56990
- C06p41400
- C07p14530
- C07p24180
- C07p24870
- C07p35660
- C07p36840
- C07p45600
- C07p52040
- C07p52050
- C07p52060
- C07p52070
- C07p52090
- C07p62450
- C08p02470
- C08p24960
- C08p33770
- C08p44440
- C08p50270
- C08p51310
- C09p00190
- C09p00200
- C09p03700
- C09p09150
- C09p10330
- C09p10910
- C09p11480
- C09p14620
- C09p70740

RNA biosynthesis > transcriptional regulation > transcription factor (ARID) (18):
- A04p34240
- A05p06000
- A06p16910
- A07p03630
- A07p15390
- A07p42180
- A08p29150
- A09p11340
- A09p27760
- C04p06930
- C04p72060
- C05p19540
- C06p50750
- C07p05860
- C07p22710
- C08p20510
- C09p13360
- C09p35170

RNA biosynthesis > transcriptional regulation > transcription factor (CAMTA) (17):
A07p33920, A09p08580, A02p14140, A10p27870, A08p12400, A05p32730, C05p49450, C06p38810, C08p40860, C09p09700, A07p32640, C04p51380, C06p42950, C02p22850, A09p57660, C09p67970, A04p16800

RNA biosynthesis > transcriptional regulation > transcription factor (ELF3) (10):
A01p33600 A03p42190 A04p20140 A05p27280 A09p55420 C01p42940 C03p51640 C04p55850 C05p42190 C08p38400

RNA biosynthesis > transcriptional regulation > transcription factor (GeBP) (43):
- C04p42350
- C05p09710
- A06p37810
- C01p38980
- A05p16270
- C05p62400
- A01p16480
- C09p05510
- A09p16670
- C04p27660
- A04p27870
- A07p09980
- C01p01770
- C07p40420
- A09p05100
- A06p08130
- A03p67190
- BNapus_Darmor_BZH_scaffold_78p01050
- A04p10480
- C04p43970
- C04p43960
- C01p20690
- C06p19410
- A04p15220
- C09p20300
- A03p67300
- A04p08610
- A01p16170
- A01p30590
- A07p20550
- C07p15240
- A03p66900
- C06p17680
- C06p19420
- A04p10430
- A03p55820
- C04p43940
- A03p67690
- C08p07930
- A03p67700
- C04p49440
- A05p42680
- C07p54100

RNA biosynthesis > transcriptional regulation > transcription factor (PHD) (22):
C09p64490 C01p34190 A02p13500 C02p11200 C02p21800 A02p32350 C03p12520 A06p44100 C02p05740 A02p01520 C03p06550 A03p10880 BNapus_Darmor_BZH_scaffold_38p00420 A10p18540 C07p32520 C02p49940 C09p54390 C02p11220 C02p11190 A03p05600 A01p26830 A10p25420

RNA biosynthesis > transcriptional regulation > Homeobox  transcription factor superfamily (421):
A07p17240, A05p31820, C08p18980, A09p03870, C08p22640, A07p40400, C08p35380, A08p22390, C05p36470, A06p44450, C05p12240, C01p01120, C09p13940, C06p49430, A04p33540, C07p37840, A07p35980, A03p32060, C01p49920, A09p44000, C05p49190, A01p16000, A05p10930, C09p00560, C09p59880,
A02p43930, A08p28190, C03p80720, A09p35970, A09p23370, C03p79800, A07p40980, C09p74440, A05p09260, C07p42620, C09p61980, C09p14110, C08p51840, A01p05240, A01p05260, A07p15510, A05p44540, A06p02020, A09p03860, A09p23000, C02p64840, BNapus_Darmor_BZH_scaffold_133p00230, A03p30220, C02p46900, C09p75330,
A01p05400, A07p22490, C01p19980, A10p32300, A05p21560, C05p36310, A05p09890, A07p25330, A09p23420, A03p01380, A07p02390, A04p20730, A03p02840, C07p04270, A04p26530, C04p11530, C07p25100, A08p27670, A09p61910, A09p62140, C03p16110, A09p52660, A09p59670, A07p29290, A09p53050,
A05p44750, A10p16550, BNapus_Darmor_BZH_scaffold_119p00020, C05p45530, C02p02500, A05p29630, A09p41270, C03p58850, C06p27140, A08p30160, A03p61730, A06p15040, A08p22450, A02p43860, C04p05860, A09p11970, A01p35200, C09p11630, C06p33190, A09p57570, A07p40820, A02p16150, A08p22810, A02p05840, C02p49480,
C09p10510, C03p01720, C09p30160, A03p18960, C02p32410, C06p45030, A03p19880, A09p02400, A06p45120, A10p21640, C09p29100, A04p18110, C09p19820, A01p01250, C04p53100, C03p69830, C01p14980, C09p04100, A10p17930, C09p51720, C08p36760, C04p72320, A09p00340, C05p22630, C08p43000,
C05p16280, C06p32700, C03p12820, A05p05020, C06p32610, A03p04840, A01p08160, A09p11840, A06p35980, C09p61930, C09p51730, C08p51890, A02p12370, A08p03570, C02p39290, C07p30300, A10p30600, A08p02300, C06p19870, C01p06000, A06p32240, A02p16000, BNapus_Darmor_BZH_scaffold_78p00100, C07p51370, A08p17850,
C09p19040, A01p01000, C08p21880, A04p24810, A09p16330, C08p26100, C07p37820, C03p78610, A10p26450, A05p13160, A02p44440, A08p13310, C01p01410, C07p46010, A06p13960, C04p64990, C03p33750, C01p09130, A02p07180, C02p00350, C03p05550, A10p23700, A03p07000, C09p73130, A09p09820,
BNapus_Darmor_BZH_scaffold_119p00230, C06p48740, C04p06670, A06p33490, C02p59760, C03p79910, A08p21840, A10p22090, C02p09360, A03p63660, C01p05690, C01p15780, A01p03060, C04p12230, A07p36200, A10p32290, C05p18140, A05p30110, C02p39820, A02p17070, C02p28410, C01p06890, C07p59450, C08p19690, C01p21080,
A02p32950, A07p03000, A02p31960, C04p45050, C02p26580, C04p14030, C09p70050, C05p17230, C01p44620, C07p61930, C07p61230, C05p29490, A03p65610, C04p57800, C01p24940, C09p25310, A09p67510, C02p64100, A03p26280, A09p09020, C05p63250, A09p61690, A03p50450, C09p65600, C05p63560,
A01p13080, C04p01260, C03p88990, A06p16710, A07p20220, A01p41450, A04p27450, C07p31860, A09p19960, A09p13330, A07p02140, A05p29400, C03p07980, C03p00750, A04p14540, A04p17370, C09p02500, BNapus_Darmor_BZH_scaffold_97p00200, C02p17740, C02p10370, C04p29240, A07p37350, C06p36580, C03p87600, C06p49420,
C04p48450, C05p56820, A05p05740, A02p39870, C07p31030, A06p21550, C02p12560, C03p60680, C04p56570, C06p35850, A06p40250, C06p07390, C02p25820, C08p45270, C08p06730, A01p16800, A01p25590, C04p30990, A01p19880, A09p40460, A02p19930, C03p86920, A04p21680, C09p29700, C03p39060,
C04p61750, C07p22850, C09p04110, C08p18250, A09p02560, C03p79110, C02p32570, A10p03760, A07p31370, C07p05130, A01p05200, A10p23640, C07p07240, C08p40710, A07p40990, C02p01510, C05p23710, A10p09860, C01p03410, C04p71300, A03p00470, A02p25230, A08p15440, A03p11120, C02p04830,
C06p43580, A03p48000, C07p59070, C09p75130, C05p19310, A07p28830, C08p45520, C09p53420, C09p73150, A02p29560, A02p16590, C03p22100, C07p48780, C04p51560, A04p12490, A09p11630, BNapus_Darmor_BZH_scaffold_38p00100, A05p38050, C07p62640, C09p02620, C03p23220, A06p10460, A02p24870, BNapus_Darmor_BZH_scaffold_78p00260, C06p49210,
C09p41590, C03p36470, C03p83710, BNapus_Darmor_BZH_scaffold_97p00410, A03p52920, BNapus_Darmor_BZH_scaffold_38p02080, C02p11530, BNapus_Darmor_BZH_scaffold_133p00010, A05p01120, C06p22720, A04p16940, C01p25670, A08p29710, C08p19580, C01p47940, C03p31410, A06p15820, BNapus_Darmor_BZH_scaffold_162p00110, A09p22640, A03p40490, A03p61220, C04p52140, C08p39750, C02p26890, C01p02360,
A02p02910, A08p19490, A10p29680, C01p02230, A01p02050, A02p00810, C02p27790, A09p53930, C09p30120, A06p26350, C09p15830, C04p46230, C03p57020, C07p04510, C07p60670, A01p20430, C02p64000, A06p32180, A09p26030, A07p26360, A03p27950, C04p63950, C09p71060, C05p03460, A05p43670,
A09p15770, A07p28930, C05p39760, A02p19810, A08p30660, A09p56780, A08p05990, A06p45490, A02p25090, C03p49330, A03p64560, A08p23160, C06p43390, C06p28750, C03p90460, C09p33030, C08p45730, A04p00850, A04p16930, A01p06250, A10p33530, A07p29830, A05p43940, A08p21400, A01p02170,
C09p13670, C03p60760, C09p59310, C06p18990, A03p45790, A06p40260, A04p34560, A05p11670, C02p08970, C04p15130, C06p47560, C02p50720, C04p17270, C04p68060, C06p34050, A02p04120, A07p39330, A06p20360, C02p07550, A02p10640, C05p48300

RNA biosynthesis > transcriptional regulation > transcription factor (bHLH) (631):
C02p18570, A03p59340, C09p28850, C04p35500, C05p01660, A06p33300, C03p73880, C03p04070, C04p45310, C01p04870, A04p32440, C08p36880, A03p64340, A06p08810, C07p19750, A09p38360, A08p19380, C05p59960, C08p40400, C04p33710, A04p03530, C09p04040, A02p44020, A09p01030, A07p08740,
A07p25830, A08p27660, A01p08170, C01p04260, A04p03720, A07p35410, C09p22470, A09p49890, C02p27480, A06p39090, A05p03630, A04p31440, A03p45160, A03p03610, C02p29550, C09p14370, C02p64660, A03p17850, C03p39280, A04p02340, A05p10840, A03p12440, C03p51650, C01p26730, C09p49660,
C09p67770, A09p57290, C05p43610, C03p41990, A08p22570, A06p03770, A01p16670, C05p07220, A03p46900, A09p09560, C07p24660, C08p25350, C06p04340, C09p01120, A06p45690, C09p43020, C03p30880, A09p56380, A10p10730, C05p61460, C02p07560, A05p41460, A04p03650, C03p78760, C06p39820,
A09p44570, C03p86330, C08p33390, A02p17780, C08p21560, A02p08690, A07p08300, A05p19770, C03p74430, A03p24010, A07p31790, C03p59080, A10p04800, A07p33420, A04p31370, C03p26810, C02p53290, C05p49340, A02p24880, C01p15260, A01p37240, A03p49810, A05p00990, A03p43450, C09p45080,
A06p45770, C08p49140, C04p01020, A02p18900, C04p02430, C01p47160, A04p24050, C09p13910, C07p54300, A01p07200, A05p42240, C08p13410, C09p61970, A03p30980, C02p28880, C03p53410, A08p10820, C02p13680, C03p28620, C07p47870, C03p88360, C06p45290, A05p03550, A09p50690, A09p29070,
C09p18670, A07p09270, C08p34240, C08p48740, C08p13810, BNapus_Darmor_BZH_scaffold_64p00010, A01p07960, C09p02110, C08p15730, C09p48620, A03p09010, A09p40370, A01p09120, A08p32560, A09p49910, C09p00090, C03p37750, C05p38350, C07p57370, A05p24680, C04p01130, C03p16920, A09p03810, A07p04210, A09p51480,
C02p31300, A04p21360, A01p01800, A07p30290, C07p30130, C08p48720, C09p25930, C04p68780, C01p10710, C09p24340, A04p03660, C06p33260, C03p73840, C03p61950, C02p64240, C04p23350, C05p21590, C02p14520, C03p01890, C06p35040, A09p00450, C06p06370, C05p08930, C02p22020, C08p22650,
C02p55090, C06p37760, C05p07260, A03p49640, A10p27010, C01p11710, A10p28540, C02p31320, C09p29420, A07p08730, A08p15380, A06p07430, A06p09100, A03p32240, A03p27120, A09p68810, A01p31360, C01p01940, C04p03430, C05p07530, C08p32250, C01p15250, A08p33890, A06p41770, C07p24700,
A09p02010, C09p68820, C09p36960, C08p40370, C03p74550, A09p57330, C02p52330, A09p10500, A09p51360, C03p60110, C03p78980, C09p32480, C02p00230, A02p08040, A06p05990, C03p61050, A05p27270, C01p08880, A04p03670, C08p02200, A09p49900, A07p13170, A04p26590, A02p41200, C02p16750,
A08p17340, A09p25570, A01p08890, C03p57610, C04p68850, A03p14490, A01p25820, A10p11970, C06p37320, C07p04740, A08p16750, C05p61140, A05p14420, A07p38320, A09p22520, A05p30120, C05p37260, A05p00570, C02p25700, A07p11590, C09p08680, A01p21170, C01p07960, A05p40860, A03p19320,
A03p16500, A09p64950, A08p08080, A05p32640, A01p12660, C03p15120, C01p39630, A07p20120, C04p04120, C04p48350, C01p08650, A02p15520, A01p09930, C03p85700, C04p72450, C01p44640, C03p88720, A10p01080, C03p51250, C05p42140, A09p19310, A03p07010, C08p42290, A02p14850, A01p34170,
A06p40310, C01p32730, C06p48660, C02p51200, A03p32170, A04p18550, C07p30190, A09p54020, A09p42280, C04p35720, C07p35760, A04p07640, A01p07760, C04p35580, C02p20230, A10p15150, C08p40420, A01p35220, C06p47980, A04p32110, C05p04200, A10p27820, A10p23690, C02p61090, A04p34890,
C05p26430, C07p54310, C03p32580, A05p13780, C07p01000, A04p03710, A03p62360, A06p32480, C04p64010, C01p39950, C02p18750, C04p52080, C02p31430, A08p34180, A01p31080, C04p01420, C05p00690, C01p10390, A04p29960, C06p11190, A09p07780, C04p60730, C09p67920, C01p02970, A03p23890,
A04p17250, A08p26080, A09p13290, C01p39720, C09p36950, A01p31860, C01p29920, C05p10690, A09p31760, A05p02820, C03p72930, C09p41660, C05p41310, A02p16430, A03p25800, A08p28500, A10p00640, C03p07990, C05p08560, C05p60660, A09p65460, A08p05770, C02p31930, C01p40750, C05p04490,
A10p04460, C04p70150, C01p10650, A03p52580, A03p15290, A09p13790, A07p35340, C02p04040, C03p14640, A08p22180, C09p66700, A03p58710, C08p22170, C09p22450, A06p31010, C02p64020, C04p70060, A02p02920, A02p00130, C01p10660, A07p29380, A01p03950, A03p34520, A09p54190, A07p23690,
C03p88840, A05p02160, C05p08860, C05p04070, C04p52090, C07p17490, A03p22640, C07p56650, A07p23190, C07p13560, A08p22900, A06p45590, C07p13530, C04p72200, A07p02420, A06p14450, A01p01190, A08p27960, C09p48960, C06p40910, A09p43340, A09p57310, A02p08850, C04p57310, A07p00550,
A02p17240, A02p34730, C06p24010, A01p34880, C03p20920, A09p20520, A03p55980, C05p08250, A09p64980, C09p16460, A09p22570, C03p30750, A03p26390, C02p40020, C03p31680, C03p80130, A07p39690, C03p22570, C04p52060, A08p21200, C06p18780, C04p34560, C06p40830, A07p32080, C05p04130,
A07p40300, C06p41080, C07p44950, A02p10100, C01p44290, C07p37740, C06p24000, C09p20330, A07p31120, C01p01350, C07p47710, A03p34300, C04p19300, C09p36500, A09p16710, C05p16660, C07p51020, A05p16620, C04p03420, A09p11810, A07p35180, A03p64040, A04p34640, A06p42580, C01p43590,
C07p34570, C04p04230, C03p28510, C06p28070, C04p69950, A02p37560, A07p08700, C03p83350, C07p06690, A07p16850, A06p19890, C01p26440, C03p56030, C04p35560, A05p23790, C04p33620, A01p30440, A02p15560, A07p18700, C05p08870, C07p04550, A01p12340, C09p41210, A05p20490, A03p12950,
A05p00850, A10p04530, C06p24830, C05p45550, A05p28170, C04p03810, A06p27240, C04p53790, A05p14410, A09p22460, A02p43870, C07p14330, A03p42200, C03p41770, C02p63300, A10p16160, C02p56660, A03p55970, C07p30060, C09p15800, C03p17880, C08p47300, C09p11310, C06p23990, A03p23820,
A04p17280, C04p19170, C06p46370, A05p03160, C08p53350, C05p33020, A01p24200, C01p38720, A05p02810, A06p31900, C04p60720, A08p19250, A05p26740, A09p12150, C05p10410, C03p39200, C03p79570, A01p31170, C06p24510, C08p49430, C07p26230, A01p12680, C07p39250, A03p41880, A03p32250,
C04p41310, A01p21390, C04p67870, C07p21130, A03p46130, C02p25330, A06p47770, A01p04480, A09p35160, A04p11590, A09p65200, A08p26130, C09p28780, C01p09150, A09p15400, C02p25630, C07p61760, C02p24290, A05p41880, C04p35570, A07p14360, A06p07380, C02p39260, C02p14760, A09p00770,
C08p48750, C07p61510, A10p01660, C09p00410, C09p12470, C05p10700, C03p76270, C07p61740, A04p24030, A06p07070, C09p03300, C03p39300, C04p00620, A09p64970, A02p34020, A02p13650, C09p49870, A04p02900, A02p43280, A06p02640, C09p28960, A02p36110, A02p12130, C04p35520, C08p39370
